Isoprenoid biosynthesis in Aquibium microcysteis NIBR3

Genome GCF_014495845.1 (Alphaproteobacteria); 11 of 18 orthologous groups present.

- GlpA, Glycerol-3-phosphate dehydrogenase (COG0578; EC 1.1.5.3): IAI54_RS06895 (WP_187971639.1, 509 aa), IAI54_RS12555 (WP_187972652.1, 573 aa)
- GpsA, Glycerol-3-phosphate dehydrogenase (COG0240; EC 1.1.1.94): IAI54_RS19525 (WP_187968774.1, 328 aa)
- DAK1, Dihydroxyacetone kinase (COG2376; EC 2.7.1.29;EC 2.7.1.121): IAI54_RS17665 (WP_187968439.1, 545 aa)
- Idi, Isopentenyldiphosphate isomerase (COG1443; EC 5.3.3.2): IAI54_RS12345 (WP_187972614.1, 196 aa)
- LldD, Isopentenyl-diphosphate delta-isomerase (COG1304; EC 5.3.3.2): IAI54_RS04265 (WP_235679245.1, 411 aa), IAI54_RS23620 (WP_187969500.1, 385 aa)
- IspA, Geranylgeranyl pyrophosphate synthase (COG0142; EC 2.5.1.10): IAI54_RS12285 (WP_187972605.1, 292 aa), IAI54_RS18430 (WP_187968574.1, 292 aa), IAI54_RS26065 (WP_187969942.1, 338 aa)
- IspD, 2-C-methyl-D-erythritol 4-phosphate cytidylyltransferase (COG1211; EC 2.7.7.60): IAI54_RS06230 (WP_187971527.1, 403 aa)
- IspE, 4-diphosphocytidyl-2-C-methyl-D-erythritol 2-phosphate synthase (COG1947; EC 2.7.1.148): IAI54_RS26040 (WP_187969937.1, 291 aa)
- IspF, 2-C-methyl-D-erythritol 2,4-cyclodiphosphate synthase (COG0245; EC 4.6.1.12): IAI54_RS06230 (WP_187971527.1, 403 aa)
- IspG, 4-hydroxy-3-methylbut-2-enyl diphosphate synthase IspG/GcpE (COG0821; EC 1.17.7.1;EC 1.17.7.3): IAI54_RS18440 (WP_187973232.1, 429 aa)
- IspH, 4-Hydroxy-3-methylbut-2-enyl diphosphate reductase IspH (COG0761; EC 1.17.7.4): IAI54_RS26400 (WP_187970004.1, 333 aa)
Not found in this genome: GldA (COG0371), PksG (COG3425), HMG1 (COG1257), ERG12 (COG1577), ERG8 (COG3890), MVD1 (COG3407), Dxr (COG0743)
